Organism: Vibrio hangzhouensis. Proteins placed by automatic annotation (unreviewed entries).

Member: mannonate dehydratase (EC 4.2.1.8). Genes: uxuA (SAMN04488244_11493, A0A1H6AAW0)
  D-mannonate = 2-dehydro-3-deoxy-D-gluconate + H2O [RHEA:20097]
Member: glucuronate isomerase (EC 5.3.1.12). Genes: uxaC (SAMN04488244_11499, A0A1H6A8E8)
  aldehydo-D-galacturonate = keto-D-tagaturonate [RHEA:27702]
  D-glucuronate = D-fructuronate [RHEA:13049]

Pathway: pentose and glucuronate interconversion (carbohydrate metabolism) in Vibrio hangzhouensis.
